L-serine biosynthesis in Methanosarcina spelaei

Class: Amino-acid biosynthesis. Proteins placed by automatic annotation (unreviewed entries).

Sub-pathway: L-serine from 3-phospho-D-glycerate
Step 1 of 3: phosphoglycerate dehydrogenase (EC 1.1.1.95). Genes: ASJ81_05075 (A0A2A2HVR5)
  (2R)-3-phosphoglycerate + NAD(+) = 3-phosphooxypyruvate + NADH + H(+) [RHEA:12641]
Step 2 of 3: phosphoserine transaminase (EC 2.6.1.52). Genes: serC (ASJ81_04515, A0A2A2HUK2)
  O-phospho-L-serine + 2-oxoglutarate = 3-phosphooxypyruvate + L-glutamate [RHEA:14329]
  4-(phosphooxy)-L-threonine + 2-oxoglutarate = (R)-3-hydroxy-2-oxo-4-phosphooxybutanoate + L-glutamate [RHEA:16573]

Not placed at a step:
Other members. Genes: ASJ81_15980 (A0A2A2HX83)
